Pathway: Styrene degradation - Limosilactobacillus frumenti
KEGG pathway lfn00643
Organism: Limosilactobacillus frumenti (Prokaryotes > Bacteria > Bacilli > Limosilactobacillus)
The steps and any description are KEGG's general ones. This genome's genes are matched to them by orthology.
Class: Metabolism > Xenobiotics biodegradation and metabolism

Reactions
Acrylamide => Acrylic acid. Acrylic acid + Ammonia <=> Acrylamide + H2O (R05551, EC 3.5.1.4). Catalysed by amidase: LF145_00915.
2-Phenylacetamide => Phenylacetic acid. 2-Phenylacetamide + H2O <=> Phenylacetic acid + Ammonia (R02540, EC 3.5.1.4). Catalysed by amidase: LF145_00915.
